Menaquinone biosynthesis in Flavobacterium amnicola

Class: Quinol/quinone metabolism. Proteins placed by automatic annotation (unreviewed entries).

Sub-pathway: menaquinol from 1,4-dihydroxy-2-naphthoate
Step 1 of 2: 1,4-dihydroxy-2-naphthoate polyprenyltransferase (EC 2.5.1.74). Genes: menA (EQG63_07950, A0A4Q1K3F9)
  an all-trans-polyprenyl diphosphate + 1,4-dihydroxy-2-naphthoate + H(+) = a 2-demethylmenaquinol + CO2 + diphosphate [RHEA:26478]
Step 2 of 2: demethylmenaquinone methyltransferase (EC 2.1.1.163). Genes: ubiE (EQG63_01690, A0A4V1N268)
  a 2-demethylmenaquinol + S-adenosyl-L-methionine = a menaquinol + S-adenosyl-L-homocysteine + H(+) [RHEA:42640]

Not placed at a step:
Member: 2-succinyl-5-enolpyruvyl-6-hydroxy-3-cyclohexene-1-carboxylic-acid synthase (EC 2.2.1.9). Genes: menD (EQG63_07975, A0A4Q1K3K1)
  isochorismate + 2-oxoglutarate + H(+) = 5-enolpyruvoyl-6-hydroxy-2-succinyl-cyclohex-3-ene-1-carboxylate + CO2 [RHEA:25593]
Member: 1,4-dihydroxy-2-naphthoyl-CoA synthase (EC 4.1.3.36). Genes: menB (EQG63_07955, A0A4Q1K325)
  2-succinylbenzoyl-CoA + H(+) = 1,4-dihydroxy-2-naphthoyl-CoA + H2O [RHEA:26562]
